protein N-glycosylation initial phase (eukaryotic)

Organism: Theobroma cacao
Source: CocoaCyc enzyme list, placed on PMN pathways by enzyme name (computationally predicted pathway/genome database)

Reactions in order:
1. a dolichyl phosphate + UDP-N-acetyl-α-D-glucosamine => N-acetyl-α-D-glucosaminyl-diphosphodolichol + UMP (EC 2.7.8.15; 2.7.8.15-RXN)
   no enzyme is linked to this step in the database
2. N-acetyl-α-D-glucosaminyl-diphosphodolichol + UDP-N-acetyl-α-D-glucosamine => N-acetyl-β-D-glucosaminyl-(1→4)-N-acetyl-α-D-glucosaminyl-diphosphodolichol + H+ + UDP (EC 2.4.1.141; 2.4.1.141-RXN)
   enzyme: N-acetylglucosaminyldiphosphodolichol N-acetylglucosaminyltransferase, encoded by Thecc.05G307100
3. N-acetyl-β-D-glucosaminyl-(1→4)-N-acetyl-α-D-glucosaminyl-diphosphodolichol + GDP-α-D-mannose => β-D-Man-(1→4)-β-D-GlcNAc-(1→4)-α-D-GlcNAc-diphosphodolichol + H+ + GDP (EC 2.4.1.142; 2.4.1.142-RXN)
   enzyme: chitobiosyldiphosphodolichol beta-mannosyltransferase, encoded by Thecc.01G135800
4. β-D-Man-(1→4)-β-D-GlcNAc-(1→4)-α-D-GlcNAc-diphosphodolichol + GDP-α-D-mannose => α-D-Man-(1→3)-β-D-Man-(1→4)-β-D-GlcNAc-(1→4)-α-D-GlcNAc-diphosphodolichol + H+ + GDP (EC 2.4.1.132; RXN-5462)
   enzyme: GDP-Man:Man1GlcNAc2-PP-dolichol alpha-1,3-mannosyltransferase, encoded by Thecc.07G117900
5. α-D-Man-(1→3)-β-D-Man-(1→4)-β-D-GlcNAc-(1→4)-α-D-GlcNAc-diphosphodolichol + GDP-α-D-mannose => α-D-Man-(1→3)-[α-D-Man-(1→6)]-α-D-Man-(1→4)-β-D-GlcNAc-(1→4)-α-D-GlcNAc-diphosphodolichol + H+ + GDP (EC 2.4.1.257; RXN-5463)
   enzyme: GDP-Man:Man2GlcNAc2-PP-dolichol alpha-1,6-mannosyltransferase, encoded by Thecc.07G117900
6. α-D-Man-(1→3)-[α-D-Man-(1→6)]-α-D-Man-(1→4)-β-D-GlcNAc-(1→4)-α-D-GlcNAc-diphosphodolichol + 2 GDP-α-D-mannose => α-D-Man-(1→2)-α-D-Man-(1→2)-α-D-Man-(1→3)-[α-D-Man-(1→6)]-β-D-Man-(1→4)-β-D-GlcNAc-(1→4)-α-D-GlcNAc-diphosphodolichol + 2 GDP + 2 H+ (EC 2.4.1.131; RXN-5464)
   enzyme: DP-Man:Man3GlcNAc2-PP-dolichol alpha-1,2-mannosyltransferase, encoded by Thecc.10G014000
7. α-D-Man-(1→2)-α-D-Man-(1→2)-α-D-Man-(1→3)-[α-D-Man-(1→6)]-β-D-Man-(1→4)-β-D-GlcNAc-(1→4)-α-D-GlcNAc-diphosphodolichol [in] => α-D-Man-(1→2)-α-D-Man-(1→2)-α-D-Man-(1→3)-[α-D-Man-(1→6)]-β-D-Man-(1→4)-β-D-GlcNAc-(1→4)-α-D-GlcNAc-diphosphodolichol [out] (RXN-16592)
   no enzyme is linked to this step in the database
8. GDP-α-D-mannose + a dolichyl phosphate => a dolichyl β-D-mannosyl phosphate + GDP (EC 2.4.1.83; 2.4.1.83-RXN)
   no enzyme is linked to this step in the database
9. a dolichyl β-D-mannosyl phosphate [in] => a dolichyl β-D-mannosyl phosphate [out] (RXN-16594)
   no enzyme is linked to this step in the database
10. α-D-Man-(1→2)-α-D-Man-(1→2)-α-D-Man-(1→3)-[α-D-Man-(1→6)]-β-D-Man-(1→4)-β-D-GlcNAc-(1→4)-α-D-GlcNAc-diphosphodolichol + a dolichyl β-D-mannosyl phosphate => α-D-Man-(1→2)-α-D-Man-(1→2)-α-D-Man-(1→3)-[α-D-Man-(1→3)-α-D-Man-(1→6)]-β-D-Man-(1→4)-β-D-GlcNAc-(1→4)-α-D-GlcNAc-diphosphodolichol + a dolichyl phosphate + H+ (EC 2.4.1.258; RXN-5466)
   enzyme: dolichyl-P-Man:Man5GlcNAc2-PP-dolichol alpha-1,3-mannosyltransferase, encoded by Thecc.01G297200
   follows step 7
11. α-D-Man-(1→2)-α-D-Man-(1→2)-α-D-Man-(1→3)-[α-D-Man-(1→3)-α-D-Man-(1→6)]-β-D-Man-(1→4)-β-D-GlcNAc-(1→4)-α-D-GlcNAc-diphosphodolichol + a dolichyl β-D-mannosyl phosphate => α-D-Man-(1→2)-α-D-Man-(1→2)-α-D-Man-(1→3)-[α-D-Man-(1→2)-α-D-Man-(1→3)-α-D-Man-(1→6)]-β-D-Man-(1→4)-β-D-GlcNAc-(1→4)-α-D-GlcNAc-diphosphodolichol + a dolichyl phosphate + H+ (EC 2.4.1.259; RXN-5467)
   enzyme: (mannosyl)6-(N-acetylglucosaminyl)2-diphosphodolichol:dolichyl beta-D-mannosyl phosphate mannosyl transferase, encoded by Thecc.07G110000, Thecc.09G160900
12. α-D-Man-(1→2)-α-D-Man-(1→2)-α-D-Man-(1→3)-[α-D-Man-(1→2)-α-D-Man-(1→3)-α-D-Man-(1→6)]-β-D-Man-(1→4)-β-D-GlcNAc-(1→4)-α-D-GlcNAc-diphosphodolichol + a dolichyl β-D-mannosyl phosphate => α-D-Man-a-(1→2)-α-D-Man-(1→2)-α-D-Man-(1→3)-[α-D-Man-(1→2)-α-D-Man-(1→3)-[α-D-Man-(1→6)]-α-D-Man-(1→6)]-β-D-Man-(1→4)-β-D-GlcNAc-(1→4)-α-D-GlcNAc-diphosphodolichol + a dolichyl phosphate + H+ (EC 2.4.1.260; RXN-5468)
   enzyme: dolichyl-P-Man:Man7GlcNAc2-PP-dolichol alpha-1,6-mannosyltransferase, encoded by Thecc.01G397800
13. α-D-Man-a-(1→2)-α-D-Man-(1→2)-α-D-Man-(1→3)-[α-D-Man-(1→2)-α-D-Man-(1→3)-[α-D-Man-(1→6)]-α-D-Man-(1→6)]-β-D-Man-(1→4)-β-D-GlcNAc-(1→4)-α-D-GlcNAc-diphosphodolichol + a dolichyl β-D-mannosyl phosphate => α-D-Man-(1→2)-α-D-Man-(1→2)-α-D-Man-(1→3)-[α-D-Man-(1→2)-α-D-Man-(1→3)-[α-D-Man-(1→2)-α-D-Man-(1→6)]-α-D-Man-(1→6)]-β-D-Man-(1→4)-β-D-GlcNAc-(1→4)-α-D-GlcNAc-diphosphodolichol + a dolichyl phosphate + H+ (EC 2.4.1.261; RXN-5469)
   enzyme: (mannosyl)8-(N-acetylglucosaminyl)2-diphosphodolichol:dolichyl beta-D-mannosyl phosphate mannosyl transferase, encoded by Thecc.07G110000, Thecc.09G160900
14. a dolichyl phosphate + UDP-α-D-glucose => a dolichyl β-D-glucosyl phosphate + UDP (EC 2.4.1.117; 2.4.1.117-RXN)
   enzyme: UDP-glucose:dolichyl-phosphate glucosyltransferase, encoded by Thecc.10G042500
15. a dolichyl β-D-glucosyl phosphate [in] => a dolichyl β-D-glucosyl phosphate [out] (RXN-16593)
   no enzyme is linked to this step in the database
16. α-D-Man-(1→2)-α-D-Man-(1→2)-α-D-Man-(1→3)-[α-D-Man-(1→2)-α-D-Man-(1→3)-[α-D-Man-(1→2)-α-D-Man-(1→6)]-α-D-Man-(1→6)]-β-D-Man-(1→4)-β-D-GlcNAc-(1→4)-α-D-GlcNAc-diphosphodolichol + a dolichyl β-D-glucosyl phosphate => α-D-Glc-(1→3)-α-D-Man-(1→2)-α-D-Man-(1→2)-α-D-Man-(1→3)-[α-D-Man-(1→2)-α-D-Man-(1→3)-[α-D-Man-(1→2)-α-D-Man-(1→6)]-α-D-Man-(1→6)]-β-D-Man-(1→4)-β-D-GlcNAc-(1→4)-α-D-GlcNAc-diphosphodolichol + a dolichyl phosphate + H+ (EC 2.4.1.267; RXN-5470)
   enzyme: (mannosyl)9-(N-acetylglucosaminyl)2-diphosphodolichol glucosyltransferase, encoded by Thecc.04G135300
   follows step 13
17. α-D-Glc-(1→3)-α-D-Man-(1→2)-α-D-Man-(1→2)-α-D-Man-(1→3)-[α-D-Man-(1→2)-α-D-Man-(1→3)-[α-D-Man-(1→2)-α-D-Man-(1→6)]-α-D-Man-(1→6)]-β-D-Man-(1→4)-β-D-GlcNAc-(1→4)-α-D-GlcNAc-diphosphodolichol + a dolichyl β-D-glucosyl phosphate => α-D-Glc-(1→3)-α-D-Glc-(1→3)-α-D-Man-(1→2)-α-D-Man-(1→2)-α-D-Man-(1→3)-[α-D-Man-(1→2)-α-D-Man-(1→3)-[α-D-Man-(1→2)-α-D-Man-(1→6)]-α-D-Man-(1→6)]-β-D-Man-(1→4)-β-D-GlcNAc-(1→4)-α-D-GlcNAc-diphosphodolichol + a dolichyl phosphate + H+ (EC 2.4.1.265; RXN-5471)
   no enzyme is linked to this step in the database
18. α-D-Glc-(1→3)-α-D-Glc-(1→3)-α-D-Man-(1→2)-α-D-Man-(1→2)-α-D-Man-(1→3)-[α-D-Man-(1→2)-α-D-Man-(1→3)-[α-D-Man-(1→2)-α-D-Man-(1→6)]-α-D-Man-(1→6)]-β-D-Man-(1→4)-β-D-GlcNAc-(1→4)-α-D-GlcNAc-diphosphodolichol + a dolichyl β-D-glucosyl phosphate => α-D-Glc-(1→2)-α-D-Glc-(1→3)-α-D-Glc-(1→3)-α-D-Man-(1→2)-α-D-Man-(1→2)-α-D-Man-(1→3)-[α-D-Man-(1→2)-α-D-Man-(1→3)-[α-D-Man-(1→2)-α-D-Man-(1→6)]-α-D-Man-(1→6)]-β-D-Man-(1→4)-β-D-GlcNAc-(1→4)-α-D-GlcNAc-diphosphodolichol + a dolichyl phosphate + H+ (EC 2.4.1.256; RXN-5472)
   enzyme: dolichyl-P-Glc:Glc2Man9GlcNAc2-PP-dolichol alpha-1,2-glucosyltransferase, encoded by Thecc.05G040300
19. α-D-Glc-(1→2)-α-D-Glc-(1→3)-α-D-Glc-(1→3)-α-D-Man-(1→2)-α-D-Man-(1→2)-α-D-Man-(1→3)-[α-D-Man-(1→2)-α-D-Man-(1→3)-[α-D-Man-(1→2)-α-D-Man-(1→6)]-α-D-Man-(1→6)]-β-D-Man-(1→4)-β-D-GlcNAc-(1→4)-α-D-GlcNAc-diphosphodolichol + a [protein]-L-asparagine => a dolichyl diphosphate + Glc3Man9(GlcNAc)2-[protein] [in] + H+ [in] (EC 2.4.99.18; 2.4.1.119-RXN)
   no enzyme is linked to this step in the database

Genes (11): Thecc.05G307100, Thecc.01G135800, Thecc.07G117900, Thecc.10G014000, Thecc.01G297200, Thecc.07G110000, Thecc.09G160900, Thecc.01G397800, Thecc.10G042500, Thecc.04G135300, Thecc.05G040300

Identifier: MANNOSYL-CHITO-DOLICHOL-BIOSYNTHESIS
Synonyms: mannosyl-chito-dolichol biosynthesis; eukaryotic N-linked glycosylation initial steps; dolichyl-diphosphooligosaccharide biosynthesis and attachment
Pathway class: Oligosaccharide Biosynthesis; Protein Glycosylation
Linked pathways: Glc3Man9(GlcNAc)2-[protein] -> protein N-glycosylation (yeast) processing in the ER; UDP-α-D-glucose -> UDP-α-D-glucose biosynthesis I; GDP-α-D-mannose -> GDP-mannose biosynthesis; a dolichyl phosphate -> dolichol and dolichyl phosphate biosynthesis
Evidence in the reference record: experimental
References: PMID 11278778, 10336995, 9878760, 16100113, 15615718, 8472892, 3896128

Summary (from the reference record of this pathway):
General Information: Eukaryotes synthesize asparagine-linked glycans using the lipid-linked precursor, dolichyl-diphosphooligosaccharide. Animals, plants, most fungi, Dictyostelium discoideum (slime mold), and Euglena gracilis use this tetradecasaccharide (14-sugar) precursor, although other protists glycosylate the precursor differently [PMID 15665075, 6088086]. The pathway for N-glycosylation is highly conserved. There is sequence similarity between some of the eukaryotic glycosyltransferases and bacterial transferases involved in murein and lipopolysaccharide biosynthesis. In addition, an N-linked protein glycosylation pathway similar to eukaryotes is found in the archaea (reviewed in [PMID 9878760]). The biosynthetic pathway for this lipid-linked precursor begins with the phosphorylation of dolichol, followed by stepwise addition of sugar residues to form the product dolichyl-diphosphooligosaccharide. This pathway is of particular interest in humans, because defects in the glycosyltransferases involved lead to congenital disorders of glycosylation. The genetic analysis of this pathway in a model organism, the budding yeast Saccharomyces cerevisiae, has helped to elucidate the molecular basis of these disorders (reviewed in [PMID 11306275]). Note that in plants, little information is known concerning the biosynthesis of dolichols [PMID 15336563]. Dolichyl phosphate is the essential carrier lipid for glycosyl residues. Each of the glycosyl residues is added by a specific glycosyltransferase, although not all have been defined [PMID 10517826]. Reactions in this pathway without defined or putative enzymes are indicated as hypothetical. The substrate specificity of these enzymes results in a highly ordered assembly of glycosyl residues [PMID 10336995]. Very little information regarding this pathway is available for the species Arabidopsis thaliana.
